Organism: Populus alba x Populus glandulosa

Ligands in cell-cell communication lists:
1. Pag.A04G000677.1.v3.1: listed by PlantPhoneDB; from orthologs
2. Pag.A04G002309.1.v3.1: listed by PlantPhoneDB; from orthologs
3. Pag.A15G000577.1.v3.1: listed by PlantPhoneDB; from orthologs
4. Pag.B01G003160.1.v3.1: listed by PlantPhoneDB; from orthologs
5. Pag.B04G000617.1.v3.1: listed by PlantPhoneDB; from orthologs
6. Pag.B04G002291.2.v3.1: listed by PlantPhoneDB; from orthologs
7. Pag.B07G001157.1.v3.1: listed by PlantPhoneDB; from orthologs
8. Pag.B07G001157.2.v3.1: listed by PlantPhoneDB; from orthologs
9. Pag.B07G001158.14.v3.1: listed by PlantPhoneDB; from orthologs
10. Pag.B07G001158.4.v3.1: listed by PlantPhoneDB; from orthologs
11. Pag.B07G001160.1.v3.1: listed by PlantPhoneDB; from orthologs
12. Pag.B07G001160.2.v3.1: listed by PlantPhoneDB; from orthologs
13. Pag.B15G000600.1.v3.1: listed by PlantPhoneDB; from orthologs

Receptor: Pag.B19G001147.1.v3.1